A KEGG organism pathway
Organism: Theobroma cacao (cacao) (Eukaryotes > Plants > Eudicots > Mallow family)
Projected from a reference pathway through KEGG orthologs, so not all of it need apply to this organism.

Reaction sequence 1:
Step 1: Phosphoenolpyruvate + D-Erythrose 4-phosphate => 2-Dehydro-3-deoxy-D-arabino-heptonate 7-phosphate. Phosphoenolpyruvate + D-Erythrose 4-phosphate + H2O <=> 2-Dehydro-3-deoxy-D-arabino-heptonate 7-phosphate + Orthophosphate (R01826, EC 2.5.1.54). Catalysed by 3-deoxy-7-phosphoheptulonate synthase: 18592127, 18606149, 18608260, 18611532.
Step 2: 2-Dehydro-3-deoxy-D-arabino-heptonate 7-phosphate => 3-Dehydroquinate. 2-Dehydro-3-deoxy-D-arabino-heptonate 7-phosphate <=> 3-Dehydroquinate + Orthophosphate (R03083, EC 4.2.3.4). Catalysed by 3-dehydroquinate synthase: 18610735.
Step 3: 3-Dehydroquinate <=> 3-Dehydroshikimate. 3-Dehydroquinate <=> 3-Dehydroshikimate + H2O (R03084, EC 4.2.1.10). Catalysed by 3-dehydroquinate dehydratase / shikimate dehydrogenase: 18599875, 18599879, 18603419.
Step 4: 3-Dehydroshikimate <=> Shikimate. Shikimate + NADP+ <=> 3-Dehydroshikimate + NADPH + H+ (R02413, EC 1.1.1.25). Catalysed by 3-dehydroquinate dehydratase / shikimate dehydrogenase: 18599875, 18599879, 18603419.
Step 5: Shikimate => Shikimate 3-phosphate. ATP + Shikimate <=> ADP + Shikimate 3-phosphate (R02412, EC 2.7.1.71). Catalysed by shikimate kinase: 18611676.
Step 6: Shikimate 3-phosphate <=> 5-O-(1-Carboxyvinyl)-3-phosphoshikimate. Phosphoenolpyruvate + Shikimate 3-phosphate <=> Orthophosphate + 5-O-(1-Carboxyvinyl)-3-phosphoshikimate (R03460, EC 2.5.1.19). Catalysed by 3-phosphoshikimate 1-carboxyvinyltransferase: 18614319.
Step 7: 5-O-(1-Carboxyvinyl)-3-phosphoshikimate => Chorismate. 5-O-(1-Carboxyvinyl)-3-phosphoshikimate <=> Chorismate + Orthophosphate (R01714, EC 4.2.3.5). Catalysed by chorismate synthase: EMB1144 (18586384).

Reaction sequence 2:
Step 1: Chorismate => Anthranilate. Chorismate + Ammonia <=> Anthranilate + Pyruvate + H2O (R00985, EC 4.1.3.27). Catalysed by anthranilate synthase component I: ASA1 (18585910), ASA2 (18590519); anthranilate synthase component II: 18610003. Alternatively: Chorismate + L-Glutamine <=> Anthranilate + Pyruvate + L-Glutamate (R00986, EC 4.1.3.27). Catalysed by anthranilate synthase component I: ASA1, ASA2; anthranilate synthase component II: 18610003.
Step 2: Anthranilate <=> N-(5-Phospho-D-ribosyl)anthranilate. N-(5-Phospho-D-ribosyl)anthranilate + Diphosphate <=> Anthranilate + 5-Phospho-alpha-D-ribose 1-diphosphate (R01073, EC 2.4.2.18). Catalysed by anthranilate phosphoribosyltransferase: 18603931.
Step 3: N-(5-Phospho-D-ribosyl)anthranilate <=> 1-(2-Carboxyphenylamino)-1-deoxy-D-ribulose 5-phosphate (R03509, EC 5.3.1.24). Catalysed by phosphoribosylanthranilate isomerase: 18585842.
Step 4: 1-(2-Carboxyphenylamino)-1-deoxy-D-ribulose 5-phosphate <=> Indoleglycerol phosphate. 1-(2-Carboxyphenylamino)-1-deoxy-D-ribulose 5-phosphate <=> Indoleglycerol phosphate + CO2 + H2O (R03508, EC 4.1.1.48). Catalysed by indole-3-glycerol phosphate synthase: 18612498, 18612499.
Step 5: Indoleglycerol phosphate <=> L-Tryptophan. L-Serine + Indoleglycerol phosphate <=> L-Tryptophan + D-Glyceraldehyde 3-phosphate + H2O (R02722, EC 4.2.1.20). Catalysed by tryptophan synthase alpha chain: 18613241; tryptophan synthase beta chain: 18593590, 18597108; tryptophan synthase beta chain: TSBTYPE2 (18602150).

Reaction sequence 3:
Step 1: Chorismate <=> Prephenate (R01715, EC 5.4.99.5). Catalysed by chorismate mutase: CM2 (18587708), CM1 (18601586), CM3 (18610313).
Step 2: Prephenate => L-Arogenate. Oxaloacetate + L-Arogenate <=> L-Aspartate + Prephenate (R01731, EC 2.6.1.78). Catalysed by bifunctional aspartate aminotransferase and glutamate/aspartate-prephenate aminotransferase: AAT (18611614). Alternatively: L-Arogenate + 2-Oxoglutarate <=> Prephenate + L-Glutamate (R07276, EC 2.6.1.79). Catalysed by bifunctional aspartate aminotransferase and glutamate/aspartate-prephenate aminotransferase: AAT.
Step 3: L-Arogenate => L-Phenylalanine. L-Arogenate <=> L-Phenylalanine + H2O + CO2 (R00691, EC 4.2.1.51, 4.2.1.91). Catalysed by arogenate/prephenate dehydratase: 18590108, 18590394, ADT1 (18597166), 18610582.

Reaction sequence 4:
Step 1: Chorismate <=> Prephenate. Reaction R01715 (CM2, CM1, CM3), as in step 1 of reaction sequence 3.
Step 2: Prephenate => Phenylpyruvate. Prephenate <=> Phenylpyruvate + H2O + CO2 (R01373, EC 4.2.1.51, 4.2.1.91). Catalysed by arogenate/prephenate dehydratase: 18590108, 18590394, ADT1, 18610582.
Step 3: Phenylpyruvate <=> L-Phenylalanine. L-Phenylalanine + 2-Oxoglutarate <=> Phenylpyruvate + L-Glutamate (R00694, EC 2.6.1.1, 2.6.1.5, 2.6.1.9). Catalysed by aspartate aminotransferase, chloroplastic: ASP5 (18587732); tyrosine aminotransferase: TAT7 (18594061), 18608750, 18608751, 18608756; histidinol-phosphate aminotransferase: LOC18592934 (18592934); aspartate aminotransferase, cytoplasmic: ASP3 (18587936), 18587937, 18588579; aspartate aminotransferase, mitochondrial: ASP1 (18612074); bifunctional aspartate aminotransferase and glutamate/aspartate-prephenate aminotransferase: AAT.

Further reactions:
3-(4-Hydroxyphenyl)pyruvate <=> L-Tyrosine. L-Tyrosine + 2-Oxoglutarate <=> 3-(4-Hydroxyphenyl)pyruvate + L-Glutamate (R00734, EC 2.6.1.1, 2.6.1.5, 2.6.1.9). Catalysed by aspartate aminotransferase, chloroplastic: ASP5; tyrosine aminotransferase: TAT7, 18608750, 18608751, 18608756; histidinol-phosphate aminotransferase: LOC18592934; aspartate aminotransferase, cytoplasmic: ASP3, 18587937, 18588579; aspartate aminotransferase, mitochondrial: ASP1; bifunctional aspartate aminotransferase and glutamate/aspartate-prephenate aminotransferase: AAT.
L-Arogenate => L-Tyrosine. L-Arogenate + NADP+ <=> L-Tyrosine + CO2 + NADPH + H+ (R00733, EC 1.3.1.78). Catalysed by arogenate dehydrogenase (NADP+), plant: 18588852, 18588854, 18589809, 18595336.
Indoleglycerol phosphate <=> Indole. Indoleglycerol phosphate <=> Indole + D-Glyceraldehyde 3-phosphate (R02340, EC 4.2.1.20). Catalysed by tryptophan synthase alpha chain: 18613241; tryptophan synthase beta chain: 18593590, 18597108; tryptophan synthase beta chain: TSBTYPE2.
Indole => L-Tryptophan. L-Serine + Indole <=> L-Tryptophan + H2O (R00674, EC 4.2.1.20). Catalysed by tryptophan synthase alpha chain: 18613241; tryptophan synthase beta chain: 18593590, 18597108; tryptophan synthase beta chain: TSBTYPE2.

Compounds on the reference map, across all species:
Phosphoenolpyruvate; L-Tryptophan; L-Phenylalanine; L-Tyrosine; Anthranilate; 5-Phospho-alpha-D-ribose 1-diphosphate; Phenylpyruvate; 3,4-Dihydroxybenzoate; Chorismate; Prephenate; D-Erythrose 4-phosphate; Quinate; D-Fructose 1,6-bisphosphate; L-Aspartate 4-semialdehyde; Indole; Shikimate; 3-Hydroxybenzoate; L-Arogenate; 3-Dehydroquinate; D-Fructose 1-phosphate; 3-(4-Hydroxyphenyl)pyruvate; 5-O-(1-Carboxyvinyl)-3-phosphoshikimate; 1-(2-Carboxyphenylamino)-1-deoxy-D-ribulose 5-phosphate; 3-Dehydroshikimate; Shikimate 3-phosphate; Indoleglycerol phosphate; N-(5-Phospho-D-ribosyl)anthranilate; 2-Dehydro-3-deoxy-D-arabino-heptonate 7-phosphate; 6-Deoxy-5-ketofructose 1-phosphate; 2-Amino-3,7-dideoxy-D-threo-hept-6-ulosonic acid; L-Homophenylalanine; 2-Oxo-4-phenylbutyric acid; 2-Benzylmalic acid; 3-Benzylmalic acid; (4R,5R)-4,5-Dihydroxycyclohexa-1(6),2-diene-1-carboxylate

Name of this pathway: Phenylalanine, tyrosine and tryptophan biosynthesis - Theobroma cacao (cacao)
KEGG pathway tcc00400
Class: Metabolism > Amino acid metabolism

Modules complete in this genome:
Shikimate pathway, phosphoenolpyruvate + erythrose-4P => chorismate (M00022)
Tryptophan biosynthesis, chorismate => tryptophan (M00023)
Tyrosine biosynthesis, chorismate => arogenate => tyrosine (M00040)
Phenylalanine biosynthesis, chorismate => arogenate => phenylalanine (M00910)

Related pathways:
Glycolysis / Gluconeogenesis; Pentose phosphate pathway; Ubiquinone and other terpenoid-quinone biosynthesis; Tyrosine metabolism; Phenylalanine metabolism; Tryptophan metabolism; Carbon fixation by Calvin cycle; Folate biosynthesis; Phenylpropanoid biosynthesis; Isoquinoline alkaloid biosynthesis; Tropane, piperidine and pyridine alkaloid biosynthesis; Glucosinolate biosynthesis
